# Streptococcus dysgalactiae subsp. equisimilis MGCS35757

Carbohydrate-active enzymes of this genome, by CAZy family (locus or protein name [GenBank protein]).
Taxonomy ID: 119602
Lineage: cellular organisms; Bacteria; Bacillati; Bacillota; Bacilli; Lactobacillales; Streptococcaceae; Streptococcus; Streptococcus dysgalactiae group; Streptococcus dysgalactiae
Glycoside Hydrolases (GH) in 33 proteins; GlycosylTransferases (GT) in 16 proteins; Polysaccharide Lyases (PL) in 2 proteins; Carbohydrate Esterases (CE) in 2 proteins; Carbohydrate-Binding Modules (CBM) in 8 proteins

GH1 (3): ABVA07_03155 [XHW88351.1]; ABVA07_06635 [XHW87116.1]; ABVA07_07865 [XHW87353.1]
GH2 (2): ABVA07_06945 (UidA) [XHW87174.1]; ABVA07_07815 [XHW87343.1]
GH3 (1): ABVA07_06910 [XHW87167.1]
GH13 (5): ABVA07_02975 [XHW88318.1]; ABVA07_01830 [XHW88112.1]; ABVA07_09975 (TreC) [XHW87736.1]; ABVA07_01310 (DexB) [XHW88023.1]; ABVA07_09025 [XHW87561.1]
GH23 (1): ABVA07_04975 [XHW88695.1]
GH25 (1): ABVA07_03325 [XHW88385.1]
GH32 (1): ABVA07_08890 [XHW87534.1]
GH35 (1): ABVA07_03625 [XHW88440.1]
GH38 (1): ABVA07_07885 [XHW87357.1]
GH73 (3): ABVA07_08685 [XHW87497.1]; ABVA07_04290 [XHW88567.1]; ABVA07_04295 [XHW88568.1]
GH77 (1): ABVA07_06495 (MalQ) [XHW87090.1]
GH84 (1): ABVA07_07870 [XHW87354.1]
GH88 (1): ABVA07_03475 [XHW88412.1]
GH92 (1): ABVA07_07855 [XHW87351.1]
GH125 (1): ABVA07_07880 [XHW87356.1]
GH170 (1): ABVA07_06625 (fragment) [XHW88807.1]
GHnc (4): ABVA07_08850 [XHW87526.1]; ABVA07_10370 [XHW87808.1]; ABVA07_01575 [XHW88073.1]; ABVA07_05070 [XHW88712.1]
GT2 (4): ABVA07_02945 [XHW88313.1]; ABVA07_03990 [XHW88507.1]; ABVA07_04015 [XHW88512.1]; ABVA07_04005 [XHW88510.1]
GT4 (4): ABVA07_02980 [XHW88319.1]; ABVA07_04030 [XHW88515.1]; ABVA07_03985 (Cps2T) [XHW88506.1]; ABVA07_02985 [XHW88320.1]
GT5 (1): ABVA07_03830 (GlgA) [XHW88478.1]
GT28 (1): ABVA07_07460 [XHW87277.1]
GT35 (1): ABVA07_06490 (GlgP) [XHW87089.1]
GT51 (3): ABVA07_00765 (Pbp1B) [XHW87924.1]; ABVA07_09825 (Pbp2A) [XHW87709.1]; ABVA07_08165 (Pbp1A) [XHW87398.1]
GT119 (2): ABVA07_03360 [XHW88392.1]; ABVA07_03710 [XHW88455.1]
PL12 (1): ABVA07_03455 [XHW88408.1]
CE4 (1): ABVA07_07015 [XHW87188.1]
CE9 (1): ABVA07_08335 (NagA) [XHW87431.1]
CBM34+GH13 (1): ABVA07_06545 [XHW87100.1]
CBM41+CBM41+CBM48+GH13 (1): ABVA07_01315 [XHW88024.1]
CBM41+CBM48+GH13 (1): ABVA07_03810 (PulA) [XHW88794.1]
CBM48+GH13 (1): ABVA07_03815 (GlgB) [XHW88475.1]
CBM50 (1): ABVA07_02715 [XHW88276.1]
CBM70+PL8 (1): ABVA07_03505 [XHW88418.1]